Lipid metabolism > lipid degradation > triacylglycerol lipase activities > diacyl-/triacylglycerol lipase activities > lipase (Patatin/SDP)
Trifolium pratense, MapMan bin assignment (PLAZA 5.0)

Identifier: 5.7.1.2.1
Parent bin: Lipid metabolism > lipid degradation > triacylglycerol lipase activities > diacyl-/triacylglycerol lipase activities

Genes assigned to this bin (3):
- TPR.G26840
- TPR.G32719
- TPR.G4442
